A KEGG organism pathway
Organism: Vreelandella neptunia ATCC BAA-805 (Prokaryotes > Bacteria > other Gammaproteobacteria > Vreelandella)
Projected from a reference pathway through KEGG orthologs, so not all of it need apply to this organism.

## Reactions
- 1D-myo-Inositol 3-phosphate => myo-Inositol. 1D-myo-Inositol 3-phosphate + H2O <=> myo-Inositol + Orthophosphate (R01187, EC 3.1.3.25). Catalysed by myo-inositol-1(or 4)-monophosphatase: SR894_02720, SR894_04070, SR894_10970.
- Inositol 1-phosphate => myo-Inositol. Inositol 1-phosphate + H2O <=> myo-Inositol + Orthophosphate (R01185, EC 3.1.3.25). Catalysed by myo-inositol-1(or 4)-monophosphatase: SR894_02720, SR894_04070, SR894_10970.
- myo-Inositol <=> 2,4,6/3,5-Pentahydroxycyclohexanone. myo-Inositol + NAD+ <=> 2,4,6/3,5-Pentahydroxycyclohexanone + NADH + H+ (R01183, EC 1.1.1.18). Catalysed by myo-inositol 2-dehydrogenase / D-chiro-inositol 1-dehydrogenase: iolG (SR894_18870).
- 2,4,6/3,5-Pentahydroxycyclohexanone <=> 3D-3,5/4-Trihydroxycyclohexane-1,2-dione. 2,4,6/3,5-Pentahydroxycyclohexanone <=> 3D-3,5/4-Trihydroxycyclohexane-1,2-dione + H2O (R02782, EC 4.2.1.44). Catalysed by inosose dehydratase: iolE (SR894_18830).
- 3D-3,5/4-Trihydroxycyclohexane-1,2-dione => 5-Deoxy-D-glucuronate. 3D-3,5/4-Trihydroxycyclohexane-1,2-dione + H2O <=> 5-Deoxy-D-glucuronate (R08603, EC 3.7.1.22). Catalysed by 3D-(3,5/4)-trihydroxycyclohexane-1,2-dione acylhydrolase (decyclizing): iolD (SR894_18835).
- 5-Deoxy-D-glucuronate <=> 2-Deoxy-5-keto-D-gluconic acid (R08503, EC 5.3.1.30). Catalysed by 5-deoxy-glucuronate isomerase: iolB (SR894_18875).
- 2-Deoxy-5-keto-D-gluconic acid => 2-Deoxy-5-keto-D-gluconic acid 6-phosphate. 2-Deoxy-5-keto-D-gluconic acid + ATP <=> 2-Deoxy-5-keto-D-gluconic acid 6-phosphate + ADP (R05661, EC 2.7.1.92). Catalysed by 5-dehydro-2-deoxygluconokinase: iolC (SR894_18840).
- 3-Oxopropanoate => Acetyl-CoA. 3-Oxopropanoate + CoA + NAD+ <=> Acetyl-CoA + CO2 + NADH + H+ (R00705, EC 1.2.1.18, 1.2.1.27). Catalysed by malonate-semialdehyde dehydrogenase (acetylating) / methylmalonate-semialdehyde dehydrogenase: SR894_14060, SR894_14545, SR894_18290, SR894_18825.
- 3-Oxopropanoate => Acetyl-CoA. 3-Oxopropanoate + CoA + NADP+ <=> Acetyl-CoA + CO2 + NADPH + H+ (R00706, EC 1.2.1.18). Catalysed by malonate-semialdehyde dehydrogenase (acetylating) / methylmalonate-semialdehyde dehydrogenase: SR894_14060, SR894_14545, SR894_18290, SR894_18825.
- Glycerone phosphate => D-Glyceraldehyde 3-phosphate. D-Glyceraldehyde 3-phosphate <=> Glycerone phosphate (R01015, EC 5.3.1.1). Catalysed by triosephosphate isomerase (TIM): tpiA (SR894_01445).
- myo-Inositol 4-phosphate => myo-Inositol. myo-Inositol 4-phosphate + H2O <=> myo-Inositol + Orthophosphate (R01186, EC 3.1.3.25). Catalysed by myo-inositol-1(or 4)-monophosphatase: SR894_02720, SR894_04070, SR894_10970.
- 1D-chiro-Inositol <=> 1-Keto-D-chiro-inositol. 1D-chiro-Inositol + NAD+ <=> 1-Keto-D-chiro-inositol + NADH + H+ (R09951, EC 1.1.1.369). Catalysed by myo-inositol 2-dehydrogenase / D-chiro-inositol 1-dehydrogenase: iolG.

## Compounds on the reference map, across all species
Acetyl-CoA; D-Glucose 6-phosphate; Glycerone phosphate; D-Glyceraldehyde 3-phosphate; myo-Inositol; D-Glucuronate; 3-Oxopropanoate; D-Tagaturonate; 1,2-Diacyl-sn-glycerol; 2,4,6/3,5-Pentahydroxycyclohexanone; Inositol 1-phosphate; 1-Phosphatidyl-D-myo-inositol; Phytic acid; 1D-myo-Inositol 1,4-bisphosphate; 1D-myo-Inositol 1,3,4-trisphosphate; D-myo-Inositol 1,4,5-trisphosphate; 1D-myo-Inositol 1,3,4,5-tetrakisphosphate; 1-Phosphatidyl-1D-myo-inositol 4-phosphate; 1D-myo-Inositol 1,3,4,5,6-pentakisphosphate; myo-Inositol 4-phosphate; D-Bornesitol; L-Bornesitol; 1D-myo-Inositol 3-phosphate; D-myo-Inositol 1,3-bisphosphate; D-myo-Inositol 3,4-bisphosphate; 3D-3,5/4-Trihydroxycyclohexane-1,2-dione; 1D-myo-Inositol 1,3,4,6-tetrakisphosphate; 1D-myo-Inositol 3,4,5,6-tetrakisphosphate; 1-Phosphatidyl-1D-myo-inositol 3-phosphate; D-myo-Inositol 1,2,4,5,6-pentakisphosphate; Inositol 1,2,3,5,6-pentakisphosphate; 1-Phosphatidyl-D-myo-inositol 4,5-bisphosphate; Phosphatidylinositol-3,4,5-trisphosphate; scyllo-Inositol; 2-Deoxy-5-keto-D-gluconic acid; 2-Deoxy-5-keto-D-gluconic acid 6-phosphate; 1-Phosphatidyl-1D-myo-inositol 3,4-bisphosphate; 1D-myo-Inositol 1,4,5,6-tetrakisphosphate; 1-Phosphatidyl-1D-myo-inositol 3,5-bisphosphate; 1-Phosphatidyl-1D-myo-inositol 5-phosphate; 5-Deoxy-D-glucuronate; CDP-1L-myo-inositol; Bis(1L-myo-inositol)-3,1'-phosphate 1-phosphate; 1D-chiro-Inositol; 1-Keto-D-chiro-inositol; 3-Dehydro-scyllo-inosose; 5-Dehydro-L-gluconate

The pathway described above: Inositol phosphate metabolism - Vreelandella neptunia ATCC BAA-805
KEGG pathway hnp00562
Class: Metabolism > Carbohydrate metabolism

## Related pathways
- Glycolysis / Gluconeogenesis; Citrate cycle (TCA cycle); Pentose and glucuronate interconversions; Glycerophospholipid metabolism
